Gluconeogenesis in Ruegeria conchae

Class: Carbohydrate biosynthesis. Proteins placed by automatic annotation (unreviewed entries).

Member: glucose-6-phosphate isomerase (EC 5.3.1.9). Genes: pgi (CLV75_0723, A0A497ZMW0)
  alpha-D-glucose 6-phosphate = beta-D-fructose 6-phosphate [RHEA:11816]
Member: triose-phosphate isomerase (EC 5.3.1.1). Genes: tpiA (CLV75_0420, A0A497ZMB9)
  D-glyceraldehyde 3-phosphate = dihydroxyacetone phosphate [RHEA:18585]
Member: phosphoenolpyruvate carboxykinase (ATP) (EC 4.1.1.49). Genes: pckA (CLV75_1823, A0A497ZQT2)
  oxaloacetate + ATP = phosphoenolpyruvate + ADP + CO2 [RHEA:18617]
Member: pyruvate carboxylase (EC 6.4.1.1). Genes: CLV75_2198 (A0A497ZZT0)
  hydrogencarbonate + pyruvate + ATP = oxaloacetate + ADP + phosphate + H(+) [RHEA:20844]
